Pathway: Starch and sucrose metabolism - Acanthamoeba castellanii
KEGG pathway acan00500
Organism: Acanthamoeba castellanii (Eukaryotes > Protists > Amoebozoa > Acanthamoeba)
Genes are placed on KEGG's reference pathway by orthology. The organism may not use every step.
Class: Metabolism > Carbohydrate metabolism

Glycogen biosynthesis, glucose-1P => glycogen/starch (module M00854, partly present)
1) D-Glucose 1-phosphate => UDP-glucose. UTP + D-Glucose 1-phosphate <=> Diphosphate + UDP-glucose (R00289, EC 2.7.7.9). Catalysed by UTP--glucose-1-phosphate uridylyltransferase: ACA1_036900, ACA1_187280, ACA1_222730.
2) UDP-glucose => Amylose. UDP-glucose + Amylose <=> UDP + Amylose (R00292, EC 2.4.1.11). Catalysed by glycogen synthase: ACA1_326120.
3) From the substrate of step 1: D-Glucose 1-phosphate => ADP-glucose. Reaction R00948. No gene is listed for this step.
4) ADP-glucose => Amylose. Reaction R02421. No gene is listed for this step.
5) Amylose <=> Starch (R02110, EC 2.4.1.18). Catalysed by 1,4-alpha-glucan branching enzyme: ACA1_013390.

Glycogen degradation, glycogen => glucose-6P (module M00855, partly present)
1) Starch => D-Glucose 1-phosphate. Starch + Orthophosphate <=> Amylose + D-Glucose 1-phosphate (R02111, EC 2.4.1.1). Catalysed by glycogen phosphorylase: ACA1_384690.
2) D-Glucose 1-phosphate <=> D-Glucose 6-phosphate (R08639, EC 5.4.2.2). Catalysed by phosphoglucomutase: ACA1_042250.

Further reactions
- D-Glucose => D-Glucose 6-phosphate. ATP + D-Glucose <=> ADP + D-Glucose 6-phosphate (R00299, EC 2.7.1.2). Catalysed by glucokinase: ACA1_177380.
- D-Glucose 6-phosphate <=> D-Fructose 6-phosphate (R00771, EC 5.3.1.9). Catalysed by glucose-6-phosphate isomerase: ACA1_066870.
- UDP-glucose + D-Glucose 6-phosphate => alpha,alpha'-Trehalose 6-phosphate. UDP-glucose + alpha-D-Glucose 6-phosphate <=> UDP + alpha,alpha'-Trehalose 6-phosphate (R02737, EC 2.4.1.15). Catalysed by trehalose 6-phosphate synthase/phosphatase: ACA1_112850, ACA1_368770, ACA1_368850.
- alpha,alpha'-Trehalose 6-phosphate => alpha,alpha-Trehalose. alpha,alpha'-Trehalose 6-phosphate + H2O <=> alpha,alpha-Trehalose + Orthophosphate (R02778, EC 3.1.3.12). Catalysed by trehalose 6-phosphate synthase/phosphatase: ACA1_112850, ACA1_368770, ACA1_368850.
- Cellobiose => D-Glucose. Cellobiose + H2O <=> 2 D-Glucose (R00306, EC 3.2.1.21). Catalysed by beta-glucosidase: ACA1_248080, ACA1_248210, ACA1_248220, ACA1_352400.
- Cellulose => Cellodextrin. Cellulose + H2O <=> Cellulose + Cellodextrin (R11307, EC 3.2.1.4). Catalysed by endoglucanase: ACA1_033490, ACA1_063240, ACA1_087300, ACA1_244360, ACA1_309350, ACA1_370220, ACA1_384790.
- Cellodextrin => Cellobiose + D-Glucose. Cellodextrin + (n-2) H2O <=> (n-2) D-Glucose + Cellobiose (R02887, EC 3.2.1.21). Catalysed by beta-glucosidase: ACA1_248080, ACA1_248210, ACA1_248220, ACA1_352400.
- Cellodextrin <=> Cellobiose (R11308, EC 3.2.1.4). Catalysed by endoglucanase: ACA1_033490, ACA1_063240, ACA1_087300, ACA1_244360, ACA1_309350, ACA1_370220, ACA1_384790.
- Starch <=> Dextrin + Maltose (R02112, EC 3.2.1.1, 3.2.1.2). Catalysed by alpha-amylase: ACA1_295390; beta-amylase: ACA1_087880.
- Maltose => D-Glucose. Maltose + H2O <=> 2 D-Glucose (R00028, EC 3.2.1.20). Catalysed by lysosomal alpha-glucosidase: ACA1_382370.
- Maltodextrin => Maltose. Maltodextrin + H2O <=> Maltose (R11262, EC 3.2.1.1, 3.2.1.2). Catalysed by alpha-amylase: ACA1_295390; beta-amylase: ACA1_087880.
- Sucrose => D-Glucose + D-Fructose. Sucrose + H2O <=> D-Fructose + D-Glucose (R00801, EC 3.2.1.20). Catalysed by lysosomal alpha-glucosidase: ACA1_382370.
- D-Fructose => D-Fructose 6-phosphate. ATP + D-Fructose <=> ADP + D-Fructose 6-phosphate (R00760, EC 2.7.1.4). Catalysed by fructokinase: ACA1_241720, ACA1_353580.
- beta-D-Glucoside => D-Glucose. beta-D-Glucoside + H2O <=> D-Glucose + ROH (R03527, EC 3.2.1.21). Catalysed by beta-glucosidase: ACA1_248080, ACA1_248210, ACA1_248220, ACA1_352400.

Other genes on the map
- ACA1_038550: phosphoglucomutase, putative [K15779; EC 5.4.2.2, 5.4.2.7]
